A KEGG organism pathway
Organism: Trueperella pyogenes TP6375 (Prokaryotes > Bacteria > Actinomycetota > Trueperella)
The steps and any description are KEGG's general ones. This genome's genes are matched to them by orthology.

Reaction sequence 1
Step 1: L-Serine <=> O-Acetyl-L-serine. L-Serine + Acetyl-CoA <=> O-Acetyl-L-serine + CoA (R00586, EC 2.3.1.30). Catalysed by serine O-acetyltransferase: CQ11_02285.
Step 2: O-Acetyl-L-serine + Hydrogen sulfide => L-Cysteine. O-Acetyl-L-serine + Hydrogen sulfide <=> L-Cysteine + Acetate (R00897, EC 2.5.1.47). Catalysed by cysteine synthase: CQ11_02280.

Reaction sequence 2 (genes listed for only part of it)
Step 1: L-Aspartate => 4-Phospho-L-aspartate. ATP + L-Aspartate <=> ADP + 4-Phospho-L-aspartate (R00480, EC 2.7.2.4). Catalysed by aspartate kinase: CQ11_06465.
Step 2: 4-Phospho-L-aspartate => L-Aspartate 4-semialdehyde. L-Aspartate 4-semialdehyde + Orthophosphate + NADP+ <=> 4-Phospho-L-aspartate + NADPH + H+ (R02291, EC 1.2.1.11). Catalysed by aspartate-semialdehyde dehydrogenase: CQ11_06460.
Step 3: L-Aspartate 4-semialdehyde <=> L-Homoserine. L-Homoserine + NAD+ <=> L-Aspartate 4-semialdehyde + NADH + H+ (R01773, EC 1.1.1.3). Catalysed by homoserine dehydrogenase: CQ11_10265. Alternatively: L-Homoserine + NADP+ <=> L-Aspartate 4-semialdehyde + NADPH + H+ (R01775, EC 1.1.1.3). Catalysed by homoserine dehydrogenase: CQ11_10265.
Step 4: L-Homoserine <=> O-Succinyl-L-homoserine. Succinyl-CoA + L-Homoserine <=> CoA + O-Succinyl-L-homoserine (R01777, EC 2.3.1.46). Catalysed by homoserine O-acetyltransferase/O-succinyltransferase: CQ11_09650.
Step 5: O-Succinyl-L-homoserine => L-Cystathionine. Reaction R03260. No gene is listed for this step.
Step 6: From the product of step 3: L-Homoserine => O-Phospho-L-homoserine. ATP + L-Homoserine <=> ADP + O-Phospho-L-homoserine (R01771, EC 2.7.1.39). Catalysed by homoserine kinase: CQ11_10275.
Step 7: O-Phospho-L-homoserine => L-Cystathionine. Reaction R13363. No gene is listed for this step.
Step 8: L-Cystathionine => L-Homocysteine. L-Cystathionine + H2O <=> L-Homocysteine + Ammonia + Pyruvate (R01286, EC 4.4.1.13). Catalysed by cysteine-S-conjugate beta-lyase: CQ11_03715, CQ11_09230.
Step 9: L-Homocysteine => L-Methionine. Reaction R00946 or R04405. No gene is listed for this step.

Reaction sequence 3 (genes listed for only part of it)
Step 1: L-Methionine => S-Adenosyl-L-methionine. Orthophosphate + Diphosphate + S-Adenosyl-L-methionine <=> ATP + L-Methionine + H2O (R00177, EC 2.5.1.6). Catalysed by S-adenosylmethionine synthetase: CQ11_00620, CQ11_03295.
Step 2: S-Adenosyl-L-methionine => S-Adenosyl-L-homocysteine. Reaction R10404. No gene is listed for this step.
Step 3: S-Adenosyl-L-homocysteine => S-Ribosyl-L-homocysteine. S-Adenosyl-L-homocysteine + H2O <=> S-Ribosyl-L-homocysteine + Adenine (R00194, EC 3.2.2.9). Catalysed by adenosylhomocysteine nucleosidase: CQ11_07745.
Step 4: S-Ribosyl-L-homocysteine => L-Homocysteine. S-Ribosyl-L-homocysteine <=> (S)-4,5-Dihydroxypentane-2,3-dione + L-Homocysteine (R01291, EC 4.4.1.21). Catalysed by S-ribosylhomocysteine lyase: CQ11_07750.
Step 5: L-Homocysteine => L-Cystathionine. Reaction R10305. No gene is listed for this step.
Step 6: L-Cystathionine <=> L-Cysteine. Reaction R01001. No gene is listed for this step.

Further reactions
- 5'-Methylthioadenosine => 5-Methylthio-D-ribose. 5'-Methylthioadenosine + H2O <=> Adenine + 5-Methylthio-D-ribose (R01401, EC 3.2.2.9). Catalysed by adenosylhomocysteine nucleosidase: CQ11_07745.
- 5'-Methylthioadenosine => S-Methyl-5-thio-D-ribose 1-phosphate. 5'-Methylthioadenosine + Orthophosphate <=> Adenine + S-Methyl-5-thio-D-ribose 1-phosphate (R01402, EC 2.4.2.28). Catalysed by purine-nucleoside/S-methyl-5'-thioadenosine phosphorylase / adenosine deaminase: CQ11_01600.
- Methanethiol => L-Methionine. O-Acetyl-L-homoserine + Methanethiol <=> L-Methionine + Acetate (R00651, EC 2.5.1.49). Catalysed by O-acetylhomoserine (thiol)-lyase: CQ11_05925.
- L-Homoserine => O-Acetyl-L-homoserine. Acetyl-CoA + L-Homoserine <=> CoA + O-Acetyl-L-homoserine (R01776, EC 2.3.1.31). Catalysed by homoserine O-acetyltransferase/O-succinyltransferase: CQ11_09650.
- O-Acetyl-L-homoserine => L-Homocysteine. O-Acetyl-L-homoserine + Hydrogen sulfide <=> L-Homocysteine + Acetate (R01287, EC 2.5.1.49). Catalysed by O-acetylhomoserine (thiol)-lyase: CQ11_05925.
- O-Acetyl-L-homoserine => L-Homocysteine. O-Acetyl-L-homoserine + Thiosulfate + Thioredoxin + H+ <=> L-Homocysteine + Sulfite + Thioredoxin disulfide + Acetate (R02026). Catalysed by O-acetylhomoserine (thiol)-lyase: CQ11_05925.
- 2-Oxobutanoate <=> (S)-2-Aminobutanoate. (S)-2-Aminobutanoate + 2-Oxoglutarate <=> 2-Oxobutanoate + L-Glutamate (R10991, EC 2.6.1.42). Catalysed by branched-chain amino acid aminotransferase: CQ11_02465.
- L-Cysteine <=> Pyruvate. L-Cysteine + H2O <=> Hydrogen sulfide + Pyruvate + Ammonia (R00782, EC 4.4.1.13). Catalysed by cysteine-S-conjugate beta-lyase: CQ11_03715, CQ11_09230.
- 3-Sulfino-L-alanine => 3-Sulfinylpyruvate. 3-Sulfino-L-alanine + 2-Oxoglutarate <=> 3-Sulfinylpyruvate + L-Glutamate (R02619, EC 2.6.1.1). Catalysed by aspartate aminotransferase: CQ11_04870.
- Mercaptopyruvate => 3-Mercaptolactate. 3-Mercaptolactate + NAD+ <=> Mercaptopyruvate + NADH + H+ (R03104, EC 1.1.1.27). Catalysed by L-lactate dehydrogenase: CQ11_08885.
- L-Cysteine <=> Mercaptopyruvate. L-Cysteine + 2-Oxoglutarate <=> Mercaptopyruvate + Glutamate (R00896, EC 2.6.1.1). Catalysed by aspartate aminotransferase: CQ11_04870.
- L-Cysteate <=> 3-Sulfopyruvate. L-Cysteate + 2-Oxoglutarate <=> 3-Sulfopyruvate + L-Glutamate (R02433, EC 2.6.1.1). Catalysed by aspartate aminotransferase: CQ11_04870.
- L-Cystine => Thiocysteine. L-Cystine + H2O <=> Pyruvate + Ammonia + Thiocysteine (R02408, EC 4.4.1.13). Catalysed by cysteine-S-conjugate beta-lyase: CQ11_03715, CQ11_09230.
- L-Serine => Dehydroalanine. L-Serine <=> Dehydroalanine + H2O (R00590, EC 4.3.1.17). Catalysed by L-serine dehydratase: CQ11_00865.
- O-Phospho-L-serine <=> 3-Phosphonooxypyruvate. O-Phospho-L-serine + 2-Oxoglutarate <=> 3-Phosphonooxypyruvate + L-Glutamate (R04173, EC 2.6.1.52). Catalysed by phosphoserine aminotransferase: CQ11_06295.
- 3-Phosphonooxypyruvate <=> 3-Phospho-D-glycerate. 3-Phospho-D-glycerate + NAD+ <=> 3-Phosphonooxypyruvate + NADH + H+ (R01513, EC 1.1.1.95). Catalysed by D-3-phosphoglycerate dehydrogenase / 2-oxoglutarate reductase: CQ11_01695.
- O-Phospho-L-serine => L-Cysteine. O-Phospho-L-serine + Hydrogen sulfide <=> L-Cysteine + Orthophosphate (R07274, EC 2.5.1.47). Catalysed by cysteine synthase: CQ11_02280.
- (2R)-3-Sulfolactate <=> 3-Sulfopyruvate. (2R)-3-Sulfolactate + NAD+ <=> 3-Sulfopyruvate + NADH + H+ (R07136, EC 1.1.1.37). Catalysed by malate dehydrogenase: CQ11_04230.

Name of this pathway: Cysteine and methionine metabolism - Trueperella pyogenes TP6375
KEGG pathway tpy00270
Class: Metabolism > Amino acid metabolism

Cysteine and methionine are sulfur-containing amino acids. Cysteine is synthesized from serine through different pathways in different organism groups. In bacteria and plants, cysteine is converted from serine (via acetylserine) by transfer of hydrogen sulfide. In animals, methionine-derived homocysteine is used as sulfur source and its condensation product with serine (cystathionine) is converted to cysteine. Cysteine is metabolized to pyruvate in multiple routes. Methionine is an essential amino acid, which animals cannot synthesize. In bacteria and plants, methionine is synthesized from aspartate. S-Adenosylmethionine (SAM), synthesized from methionine and ATP, is a methyl group donor in many important transfer reactions including DNA methylation for regulation of gene expression. SAM may also be used to regenerate methionine in the methionine salvage pathway.

Modules complete in this genome
- Cysteine biosynthesis, serine => cysteine (M00021)
